A KEGG organism pathway
Organism: Leucobacter luti (Prokaryotes > Bacteria > Actinomycetota > Leucobacter)
The steps and any description are KEGG's general ones. This genome's genes are matched to them by orthology.

## Reactions
  Penicillin => 6-Aminopenicillanate. Penicillin + H2O <=> Carboxylate + 6-Aminopenicillanate (R02170, EC 3.5.1.11). Catalysed by penicillin G amidase: K1X41_03315.

## Other genes on the map
  K1X41_07255: C45 family peptidase [K19200]
  K1X41_08330: C45 family peptidase [K19200]
  K1X41_14655: C45 family peptidase [K19200]

This pathway is Penicillin and cephalosporin biosynthesis - Leucobacter luti.
KEGG pathway llut00311
Class: Metabolism > Biosynthesis of other secondary metabolites
